A KEGG organism pathway
Organism: Euwallacea fornicatus (polyphagous shot-hole borer) (Eukaryotes > Animals > Insects > Coleoptera)
Genes are placed on KEGG's reference pathway by orthology. The organism may not use every step.
Only part of this genome's gene assignments is listed here.

[Reaction sequence 1]
Step 1: Acyl-CoA + Acetyl-CoA => 3-Oxoacyl-CoA. Acyl-CoA + Acetyl-CoA <=> CoA + 3-Oxoacyl-CoA (R00391, EC 2.3.1.16). Catalysed by acetyl-CoA acyltransferase 2: yip2 (136349409); acetyl-CoA acyltransferase: Mtpbeta (136349451).
Step 2: 3-Oxoacyl-CoA <=> (3S)-3-Hydroxyacyl-CoA. (3S)-3-Hydroxyacyl-CoA + NAD+ <=> 3-Oxoacyl-CoA + NADH + H+ (R01778, EC 1.1.1.211, 1.1.1.35). Catalysed by 3-hydroxyacyl-CoA dehydrogenase: 136340427; enoyl-CoA hydratase / long-chain 3-hydroxyacyl-CoA dehydrogenase: Mtpalpha (136348912).
Step 3: (3S)-3-Hydroxyacyl-CoA <=> trans-2,3-Dehydroacyl-CoA. (3S)-3-Hydroxyacyl-CoA <=> trans-2,3-Dehydroacyl-CoA + H2O (R02685, EC 4.2.1.17). Catalysed by enoyl-CoA hydratase: Echs1 (136340371); enoyl-CoA hydratase / long-chain 3-hydroxyacyl-CoA dehydrogenase: Mtpalpha.
Step 4: trans-2,3-Dehydroacyl-CoA => Acyl-CoA. Acyl-CoA + NADP+ <=> trans-2,3-Dehydroacyl-CoA + NADPH + H+ (R07162, EC 1.3.1.38). Catalysed by mitochondrial enoyl-[acyl-carrier protein] reductase / trans-2-enoyl-CoA reductase: 136340444.
Step 5: From the substrate of step 1: Butanoyl-CoA + Acetyl-CoA => 3-Oxohexanoyl-CoA. Acetyl-CoA + Butanoyl-CoA <=> CoA + 3-Oxohexanoyl-CoA (R01177, EC 2.3.1.16). Catalysed by acetyl-CoA acyltransferase 2: yip2; acetyl-CoA acyltransferase: Mtpbeta.
Step 6: 3-Oxohexanoyl-CoA <=> (S)-Hydroxyhexanoyl-CoA. (S)-Hydroxyhexanoyl-CoA + NAD+ <=> 3-Oxohexanoyl-CoA + NADH + H+ (R04748, EC 1.1.1.211, 1.1.1.35). Catalysed by 3-hydroxyacyl-CoA dehydrogenase: 136340427; enoyl-CoA hydratase / long-chain 3-hydroxyacyl-CoA dehydrogenase: Mtpalpha.
Step 7: (S)-Hydroxyhexanoyl-CoA <=> trans-Hex-2-enoyl-CoA. (S)-Hydroxyhexanoyl-CoA <=> trans-Hex-2-enoyl-CoA + H2O (R04749, EC 4.2.1.17). Catalysed by enoyl-CoA hydratase: Echs1; enoyl-CoA hydratase / long-chain 3-hydroxyacyl-CoA dehydrogenase: Mtpalpha.
Step 8: trans-Hex-2-enoyl-CoA => Hexanoyl-CoA. trans-Hex-2-enoyl-CoA + NADPH + H+ <=> Hexanoyl-CoA + NADP+ (R06985, EC 1.3.1.38). Catalysed by mitochondrial enoyl-[acyl-carrier protein] reductase / trans-2-enoyl-CoA reductase: 136340444.
Step 9: Hexanoyl-CoA + Acetyl-CoA => 3-Oxooctanoyl-CoA. Hexanoyl-CoA + Acetyl-CoA <=> CoA + 3-Oxooctanoyl-CoA (R04747, EC 2.3.1.16). Catalysed by acetyl-CoA acyltransferase 2: yip2; acetyl-CoA acyltransferase: Mtpbeta.
Step 10: 3-Oxooctanoyl-CoA <=> (S)-3-Hydroxyoctanoyl-CoA. (S)-3-Hydroxyoctanoyl-CoA + NAD+ <=> 3-Oxooctanoyl-CoA + NADH + H+ (R04745, EC 1.1.1.211, 1.1.1.35). Catalysed by 3-hydroxyacyl-CoA dehydrogenase: 136340427; enoyl-CoA hydratase / long-chain 3-hydroxyacyl-CoA dehydrogenase: Mtpalpha.
Step 11: (S)-3-Hydroxyoctanoyl-CoA <=> trans-Oct-2-enoyl-CoA. (S)-3-Hydroxyoctanoyl-CoA <=> trans-Oct-2-enoyl-CoA + H2O (R04746, EC 4.2.1.17). Catalysed by enoyl-CoA hydratase: Echs1; enoyl-CoA hydratase / long-chain 3-hydroxyacyl-CoA dehydrogenase: Mtpalpha.
Step 12: trans-Oct-2-enoyl-CoA => Octanoyl-CoA. Octanoyl-CoA + NADP+ <=> trans-Oct-2-enoyl-CoA + NADPH + H+ (R03776, EC 1.3.1.38). Catalysed by mitochondrial enoyl-[acyl-carrier protein] reductase / trans-2-enoyl-CoA reductase: 136340444.
Step 13: Octanoyl-CoA + Acetyl-CoA => 3-Oxodecanoyl-CoA. Octanoyl-CoA + Acetyl-CoA <=> CoA + 3-Oxodecanoyl-CoA (R03778, EC 2.3.1.16). Catalysed by acetyl-CoA acyltransferase 2: yip2; acetyl-CoA acyltransferase: Mtpbeta.
Step 14: 3-Oxodecanoyl-CoA <=> (S)-Hydroxydecanoyl-CoA. (S)-Hydroxydecanoyl-CoA + NAD+ <=> 3-Oxodecanoyl-CoA + NADH + H+ (R04743, EC 1.1.1.211, 1.1.1.35). Catalysed by 3-hydroxyacyl-CoA dehydrogenase: 136340427; enoyl-CoA hydratase / long-chain 3-hydroxyacyl-CoA dehydrogenase: Mtpalpha.
Step 15: (S)-Hydroxydecanoyl-CoA <=> trans-Dec-2-enoyl-CoA. (S)-Hydroxydecanoyl-CoA <=> trans-Dec-2-enoyl-CoA + H2O (R04744, EC 4.2.1.17). Catalysed by enoyl-CoA hydratase: Echs1; enoyl-CoA hydratase / long-chain 3-hydroxyacyl-CoA dehydrogenase: Mtpalpha.
Step 16: trans-Dec-2-enoyl-CoA => Decanoyl-CoA. Decanoyl-CoA + NADP+ <=> trans-Dec-2-enoyl-CoA + NADPH + H+ (R04753, EC 1.3.1.38). Catalysed by mitochondrial enoyl-[acyl-carrier protein] reductase / trans-2-enoyl-CoA reductase: 136340444.
Step 17: Decanoyl-CoA + Acetyl-CoA => 3-Oxododecanoyl-CoA. Decanoyl-CoA + Acetyl-CoA <=> CoA + 3-Oxododecanoyl-CoA (R04742, EC 2.3.1.16). Catalysed by acetyl-CoA acyltransferase 2: yip2; acetyl-CoA acyltransferase: Mtpbeta.
Step 18: 3-Oxododecanoyl-CoA <=> (S)-3-Hydroxydodecanoyl-CoA. (S)-3-Hydroxydodecanoyl-CoA + NAD+ <=> 3-Oxododecanoyl-CoA + NADH + H+ (R04741, EC 1.1.1.211, 1.1.1.35). Catalysed by 3-hydroxyacyl-CoA dehydrogenase: 136340427; enoyl-CoA hydratase / long-chain 3-hydroxyacyl-CoA dehydrogenase: Mtpalpha.
Step 19: (S)-3-Hydroxydodecanoyl-CoA <=> 2-trans-Dodecenoyl-CoA. (S)-3-Hydroxydodecanoyl-CoA <=> 2-trans-Dodecenoyl-CoA + H2O (R04170, EC 4.2.1.17). Catalysed by enoyl-CoA hydratase: Echs1; enoyl-CoA hydratase / long-chain 3-hydroxyacyl-CoA dehydrogenase: Mtpalpha.
Step 20: 2-trans-Dodecenoyl-CoA => Lauroyl-CoA. Lauroyl-CoA + NADP+ <=> 2-trans-Dodecenoyl-CoA + NADPH + H+ (R03856, EC 1.3.1.38). Catalysed by mitochondrial enoyl-[acyl-carrier protein] reductase / trans-2-enoyl-CoA reductase: 136340444.
Step 21: Lauroyl-CoA + Acetyl-CoA => 3-Oxotetradecanoyl-CoA. Lauroyl-CoA + Acetyl-CoA <=> CoA + 3-Oxotetradecanoyl-CoA (R03858, EC 2.3.1.16). Catalysed by acetyl-CoA acyltransferase 2: yip2; acetyl-CoA acyltransferase: Mtpbeta.
Step 22: 3-Oxotetradecanoyl-CoA <=> (S)-3-Hydroxytetradecanoyl-CoA. (S)-3-Hydroxytetradecanoyl-CoA + NAD+ <=> 3-Oxotetradecanoyl-CoA + NADH (R04739, EC 1.1.1.211, 1.1.1.35). Catalysed by 3-hydroxyacyl-CoA dehydrogenase: 136340427; enoyl-CoA hydratase / long-chain 3-hydroxyacyl-CoA dehydrogenase: Mtpalpha.
Step 23: (S)-3-Hydroxytetradecanoyl-CoA <=> trans-Tetradec-2-enoyl-CoA. (S)-3-Hydroxytetradecanoyl-CoA <=> trans-Tetradec-2-enoyl-CoA + H2O (R04740, EC 4.2.1.17). Catalysed by enoyl-CoA hydratase: Echs1; enoyl-CoA hydratase / long-chain 3-hydroxyacyl-CoA dehydrogenase: Mtpalpha.
Step 24: trans-Tetradec-2-enoyl-CoA => Tetradecanoyl-CoA. Tetradecanoyl-CoA + NADP+ <=> trans-Tetradec-2-enoyl-CoA + NADPH + H+ (R03989, EC 1.3.1.38). Catalysed by mitochondrial enoyl-[acyl-carrier protein] reductase / trans-2-enoyl-CoA reductase: 136340444.
Step 25: Tetradecanoyl-CoA + Acetyl-CoA => 3-Oxopalmitoyl-CoA. Tetradecanoyl-CoA + Acetyl-CoA <=> CoA + 3-Oxopalmitoyl-CoA (R03991, EC 2.3.1.16). Catalysed by acetyl-CoA acyltransferase 2: yip2; acetyl-CoA acyltransferase: Mtpbeta.
Step 26: 3-Oxopalmitoyl-CoA <=> (S)-3-Hydroxyhexadecanoyl-CoA. (S)-3-Hydroxyhexadecanoyl-CoA + NAD+ <=> 3-Oxopalmitoyl-CoA + NADH + H+ (R04737, EC 1.1.1.211, 1.1.1.35). Catalysed by 3-hydroxyacyl-CoA dehydrogenase: 136340427; enoyl-CoA hydratase / long-chain 3-hydroxyacyl-CoA dehydrogenase: Mtpalpha.
Step 27: (S)-3-Hydroxyhexadecanoyl-CoA <=> trans-Hexadec-2-enoyl-CoA. (S)-3-Hydroxyhexadecanoyl-CoA <=> trans-Hexadec-2-enoyl-CoA + H2O (R04738, EC 4.2.1.17). Catalysed by enoyl-CoA hydratase: Echs1; enoyl-CoA hydratase / long-chain 3-hydroxyacyl-CoA dehydrogenase: Mtpalpha.
Step 28: trans-Hexadec-2-enoyl-CoA => Palmitoyl-CoA. Palmitoyl-CoA + NADP+ <=> trans-Hexadec-2-enoyl-CoA + NADPH + H+ (R01278, EC 1.3.1.38). Catalysed by mitochondrial enoyl-[acyl-carrier protein] reductase / trans-2-enoyl-CoA reductase: 136340444.

[Further reactions]
* Palmitoyl-CoA => Hexadecanoic acid. Palmitoyl-CoA + H2O <=> CoA + Hexadecanoic acid (R01274, EC 3.1.2.22). Catalysed by palmitoyl-protein thioesterase: Ppt2 (136342059), Ppt1 (136346916).
* Malonyl-CoA + Very-long-chain acyl-CoA => Very-long-chain 3-oxoacyl-CoA. Very-long-chain acyl-CoA + Malonyl-CoA <=> Very-long-chain 3-oxoacyl-CoA + CO2 + CoA (R10825, EC 2.3.1.199). Catalysed by elongation of very long chain fatty acids protein 6: Baldspot (136344143); elongation of very long chain fatty acids protein 4: 136345768; elongation of very long chain fatty acids protein 7: 136341771.
* Very-long-chain 3-oxoacyl-CoA => Very-long-chain (3R)-3-hydroxyacyl-CoA. Very-long-chain (3R)-3-hydroxyacyl-CoA + NADP+ <=> Very-long-chain 3-oxoacyl-CoA + NADPH + H+ (R10826, EC 1.1.1.330). Catalysed by 17beta-estradiol 17-dehydrogenase / very-long-chain 3-oxoacyl-CoA reductase: spidey (136350596).
* Very-long-chain (3R)-3-hydroxyacyl-CoA => Very-long-chain trans-2,3-dehydroacyl-CoA. Very-long-chain (3R)-3-hydroxyacyl-CoA <=> Very-long-chain trans-2,3-dehydroacyl-CoA + H2O (R10827, EC 4.2.1.134). Catalysed by very-long-chain (3R)-3-hydroxyacyl-CoA dehydratase: Hacd1 (136342312), Hacd2 (136349050).
* Very-long-chain trans-2,3-dehydroacyl-CoA => Long-chain acyl-CoA. Very-long-chain acyl-CoA + NADP+ <=> Very-long-chain trans-2,3-dehydroacyl-CoA + NADPH + H+ (R10828, EC 1.3.1.93). Catalysed by very-long-chain enoyl-CoA reductase: Sc2 (136348580).

This pathway is Fatty acid elongation - Euwallacea fornicatus (polyphagous shot-hole borer).
KEGG pathway efor00062
Class: Metabolism > Lipid metabolism

[Modules complete in this genome]
* Fatty acid elongation in endoplasmic reticulum (M00415)
* Fatty acid elongation in mitochondria (M00085)
